Thiamine metabolism - Gardnerella swidsinskii
KEGG pathway gsw00730
Organism: Gardnerella swidsinskii (Prokaryotes > Bacteria > Actinomycetota > Gardnerella)
Genes are placed on KEGG's reference pathway by orthology. The organism may not use every step.
Class: Metabolism > Metabolism of cofactors and vitamins

Thiamine biosynthesis, prokaryotes, AIR (+ DXP/glycine) => TMP/TPP (module M00895, partly present)
1. Sulfur-carrier protein => Adenylyl-[sulfur-carrier protein]. Sulfur-carrier protein + ATP <=> Adenylyl-[sulfur-carrier protein] + Diphosphate (R07459, EC 2.7.7.73). Catalysed by sulfur carrier protein ThiS adenylyltransferase: thiF (K9E37_00550).
2. Adenylyl-[sulfur-carrier protein] => Thiocarboxy-[sulfur-carrier protein]. Reaction R07461. No gene is listed for this step.
3. New starting compound: Glycine => Iminoglycine. Glycine + Oxygen <=> Iminoglycine + Hydrogen peroxide (R07463, EC 1.4.3.19). Catalysed by glycine oxidase: thiO (K9E37_02840).
4. 1-Deoxy-D-xylulose 5-phosphate + Iminoglycine + Thiocarboxy-[sulfur-carrier protein] => 2-[(2R,5Z)-2-Carboxy-4-methylthiazol-5(2H)-ylidene]ethyl phosphate. 1-Deoxy-D-xylulose 5-phosphate + Iminoglycine + Thiocarboxy-[sulfur-carrier protein] <=> 2-[(2R,5Z)-2-Carboxy-4-methylthiazol-5(2H)-ylidene]ethyl phosphate + Sulfur-carrier protein + 2 H2O (R10247, EC 2.8.1.10). Catalysed by thiazole synthase: K9E37_00555, K9E37_02830.
5. 2-[(2R,5Z)-2-Carboxy-4-methylthiazol-5(2H)-ylidene]ethyl phosphate => 2-(2-Carboxy-4-methylthiazol-5-yl)ethyl phosphate. Reaction R09977. No gene is listed for this step.
6. New starting compound: Aminoimidazole ribotide => 4-Amino-2-methyl-5-(phosphooxymethyl)pyrimidine. Aminoimidazole ribotide + S-Adenosyl-L-methionine <=> 4-Amino-2-methyl-5-(phosphooxymethyl)pyrimidine + 5'-Deoxyadenosine + L-Methionine + Formate + CO (R03472, EC 4.1.99.17). Catalysed by phosphomethylpyrimidine synthase: thiC (K9E37_01075).
7. 4-Amino-2-methyl-5-(phosphooxymethyl)pyrimidine => 4-Amino-5-hydroxymethyl-2-methylpyrimidine diphosphate. ATP + 4-Amino-2-methyl-5-(phosphooxymethyl)pyrimidine <=> ADP + 4-Amino-5-hydroxymethyl-2-methylpyrimidine diphosphate (R04509, EC 2.7.4.7). Catalysed by hydroxymethylpyrimidine/phosphomethylpyrimidine kinase: thiD (K9E37_02210).
8. 4-Amino-5-hydroxymethyl-2-methylpyrimidine diphosphate + 2-(2-Carboxy-4-methylthiazol-5-yl)ethyl phosphate => Thiamin monophosphate. Reaction R10712. No gene is listed for this step.
9. Thiamin monophosphate => Thiamin diphosphate. Reaction R00617. No gene is listed for this step.

Further reactions
Thiamine => Thiamin diphosphate. ATP + Thiamine <=> AMP + Thiamin diphosphate (R00619, EC 2.7.6.2). Catalysed by thiamine pyrophosphokinase: K9E37_05475.
4-Amino-5-hydroxymethyl-2-methylpyrimidine => 4-Amino-2-methyl-5-(phosphooxymethyl)pyrimidine. ATP + 4-Amino-5-hydroxymethyl-2-methylpyrimidine <=> ADP + 4-Amino-2-methyl-5-(phosphooxymethyl)pyrimidine (R03471, EC 2.7.1.49). Catalysed by hydroxymethylpyrimidine/phosphomethylpyrimidine kinase: thiD.
Thiamin diphosphate => Thiamin triphosphate. Thiamin diphosphate + ADP <=> Thiamin triphosphate + AMP (R11319, EC 2.7.4.3). Catalysed by adenylate kinase: K9E37_04505.
